Target: A6JSY2
Organism: Rattus norvegicus (translated from human by orthology)
Evidence: text mining, prediction, high-throughput screens or automatic expansion of pathway diagrams; not curated as such by hand
Identifier: A6JSY2

Text-mined or predicted regulation:
Transcription factors without a cited paper, each regulates transcription of A6JSY2: Esr1, Gata3 [PAZAR, DoRothEA confidence D]